Organism: Gracilimonas mengyeensis. Proteins placed by automatic annotation (unreviewed entries).

Sub-pathway: L-histidine from 5-phospho-alpha-D-ribose 1-diphosphate
Step 1 of 9: ATP phosphoribosyltransferase (EC 2.4.2.17). Genes: hisG (SAMN06265219_108123, A0A521DF15)
  1-(5-phospho-beta-D-ribosyl)-ATP + diphosphate = 5-phospho-alpha-D-ribose 1-diphosphate + ATP [RHEA:18473]
Step 2 of 9: phosphoribosyl-ATP diphosphatase (EC 3.6.1.31). Genes: hisE (SAMN06265219_102390, A0A521BM16)
  1-(5-phospho-beta-D-ribosyl)-ATP + H2O = 1-(5-phospho-beta-D-ribosyl)-5'-AMP + diphosphate + H(+) [RHEA:22828]
Step 3 of 9: phosphoribosyl-AMP cyclohydrolase (EC 3.5.4.19); phosphoribosyl-ATP diphosphatase (EC 3.6.1.31). Genes: SAMN06265219_11182 (A0A521EAW6)
  1-(5-phospho-beta-D-ribosyl)-5'-AMP + H2O = 1-(5-phospho-beta-D-ribosyl)-5-[(5-phospho-beta-D-ribosylamino)methylideneamino]imidazole-4-carboxamide [RHEA:20049]
  1-(5-phospho-beta-D-ribosyl)-ATP + H2O = 1-(5-phospho-beta-D-ribosyl)-5'-AMP + diphosphate + H(+) [RHEA:22828]
Step 4 of 9: 1-(5-phosphoribosyl)-5-[(5-phosphoribosylamino)methylideneamino]imidazole-4-carboxamide isomerase (EC 5.3.1.16). Genes: hisA (SAMN06265219_102253, A0A521BFL9)
  1-(5-phospho-beta-D-ribosyl)-5-[(5-phospho-beta-D-ribosylamino)methylideneamino]imidazole-4-carboxamide = 5-[(5-phospho-1-deoxy-D-ribulos-1-ylimino)methylamino]-1-(5-phospho-beta-D-ribosyl)imidazole-4-carboxamide [RHEA:15469]
Step 5 of 9: imidazole glycerol-phosphate synthase (EC 4.3.2.10). Genes: hisF (SAMN06265219_102389, A0A521BLZ7)
  5-[(5-phospho-1-deoxy-D-ribulos-1-ylimino)methylamino]-1-(5-phospho-beta-D-ribosyl)imidazole-4-carboxamide + L-glutamine = D-erythro-1-(imidazol-4-yl)glycerol 3-phosphate + 5-amino-1-(5-phospho-beta-D-ribosyl)imidazole-4-carboxamide + L-glutamate + H(+) [RHEA:24793]
Step 5 of 9: imidazole glycerol-phosphate synthase (EC 4.3.2.10); glutaminase (EC 3.5.1.2). Genes: hisH (SAMN06265219_108119, A0A521DFD5)
  5-[(5-phospho-1-deoxy-D-ribulos-1-ylimino)methylamino]-1-(5-phospho-beta-D-ribosyl)imidazole-4-carboxamide + L-glutamine = D-erythro-1-(imidazol-4-yl)glycerol 3-phosphate + 5-amino-1-(5-phospho-beta-D-ribosyl)imidazole-4-carboxamide + L-glutamate + H(+) [RHEA:24793]
  L-glutamine + H2O = L-glutamate + NH4(+) [RHEA:15889]
Step 6 of 9: imidazoleglycerol-phosphate dehydratase (EC 4.2.1.19). Genes: hisB (SAMN06265219_108120, A0A521DGP2)
  D-erythro-1-(imidazol-4-yl)glycerol 3-phosphate = 3-(imidazol-4-yl)-2-oxopropyl phosphate + H2O [RHEA:11040]
Step 7 of 9: histidinol-phosphate transaminase (EC 2.6.1.9). Genes: hisC (SAMN06265219_1026, A0A521B4H2), hisC (SAMN06265219_108121, A0A521DFF6)
  L-histidinol phosphate + 2-oxoglutarate = 3-(imidazol-4-yl)-2-oxopropyl phosphate + L-glutamate [RHEA:23744]
Step 8 of 9: histidinol-phosphatase (EC 3.1.3.15). Genes: SAMN06265219_11149 (A0A521EAB3)
  L-histidinol phosphate + H2O = L-histidinol + phosphate [RHEA:14465]
Step 9 of 9: histidinol dehydrogenase (EC 1.1.1.23). Genes: hisD (SAMN06265219_108122, A0A521DF40)
  L-histidinol + 2 NAD(+) + H2O = L-histidine + 2 NADH + 3 H(+) [RHEA:20641]

Pathway: L-histidine biosynthesis (amino-acid biosynthesis) in Gracilimonas mengyeensis.
